Pentose phosphate pathway - Numenius arquata (Eurasian curlew)
KEGG pathway narq00030
Organism: Numenius arquata (Eurasian curlew) (Eukaryotes > Animals > Birds > other Neoaves)
Projected from a reference pathway through KEGG orthologs, so not all of it need apply to this organism.
Only part of this genome's gene assignments is listed here.
Class: Metabolism > Carbohydrate metabolism

[Pentose phosphate pathway, oxidative phase, glucose-6P => ribulose-5P (module M00006, complete in this genome)]
(1) beta-D-Glucose 6-phosphate => D-Glucono-1,5-lactone 6-phosphate. beta-D-Glucose 6-phosphate + NADP+ <=> D-Glucono-1,5-lactone 6-phosphate + NADPH + H+ (R02736, EC 1.1.1.363, 1.1.1.49). Catalysed by hexose-6-phosphate dehydrogenase: H6PD (141474046).
(2) D-Glucono-1,5-lactone 6-phosphate => 6-Phospho-D-gluconate. D-Glucono-1,5-lactone 6-phosphate + H2O <=> 6-Phospho-D-gluconate (R02035, EC 3.1.1.31). Catalysed by hexose-6-phosphate dehydrogenase: H6PD.
(3) 6-Phospho-D-gluconate => D-Ribulose 5-phosphate. 6-Phospho-D-gluconate + NADP+ <=> D-Ribulose 5-phosphate + CO2 + NADPH + H+ (R01528, EC 1.1.1.44). Catalysed by 6-phosphogluconate dehydrogenase: PGD (141473822). Alternatively: 6-Phospho-D-gluconate + NAD+ <=> D-Ribulose 5-phosphate + CO2 + NADH + H+ (R10221, EC 1.1.1.343). Catalysed by 6-phosphogluconate dehydrogenase: PGD.

[Pentose phosphate pathway, non-oxidative phase, fructose-6P => ribose-5P (module M00007, complete in this genome)]
(1) D-Fructose 6-phosphate + D-Glyceraldehyde 3-phosphate <=> D-Erythrose 4-phosphate + D-Xylulose 5-phosphate (R01067, EC 2.2.1.1). Catalysed by transketolase: TKT (141467004).
(2) D-Erythrose 4-phosphate + D-Fructose 6-phosphate <=> Sedoheptulose 7-phosphate + D-Glyceraldehyde 3-phosphate. Sedoheptulose 7-phosphate + D-Glyceraldehyde 3-phosphate <=> D-Erythrose 4-phosphate + D-Fructose 6-phosphate (R08575, EC 2.2.1.2). Catalysed by transaldolase: TALDO1 (141465611).
(3) Sedoheptulose 7-phosphate + D-Glyceraldehyde 3-phosphate <=> D-Ribose 5-phosphate + D-Xylulose 5-phosphate (R01641, EC 2.2.1.1). Catalysed by transketolase: TKT.
(4) D-Xylulose 5-phosphate <=> D-Ribulose 5-phosphate. Reaction R01529.
(5) D-Ribulose 5-phosphate <=> D-Ribose 5-phosphate. D-Ribose 5-phosphate <=> D-Ribulose 5-phosphate (R01056, EC 5.3.1.6). Catalysed by ribose 5-phosphate isomerase A: RPIA (141464796).

[Pentose phosphate pathway (Pentose phosphate cycle) (module M00004, partly present)]
(1) beta-D-Glucose 6-phosphate => D-Glucono-1,5-lactone 6-phosphate. Reaction R02736 (H6PD), as in step 1 of module M00006.
(2) D-Glucono-1,5-lactone 6-phosphate => 6-Phospho-D-gluconate. Reaction R02035 (H6PD), as in step 2 of module M00006.
(3) 6-Phospho-D-gluconate => D-Ribulose 5-phosphate. Reaction R01528 (PGD), as in step 3 of module M00006. Alternatively: Reaction R10221 (PGD), as in step 3 of module M00006.
(4) D-Ribulose 5-phosphate <=> D-Xylulose 5-phosphate. Reaction R01529.
(5) From the product of step 3: D-Ribulose 5-phosphate <=> D-Ribose 5-phosphate. Reaction R01056 (RPIA), as in step 5 of module M00007.
(6) D-Ribose 5-phosphate + D-Xylulose 5-phosphate <=> Sedoheptulose 7-phosphate + D-Glyceraldehyde 3-phosphate. Reaction R01641 (TKT), as in step 3 of module M00007.
(7) Sedoheptulose 7-phosphate + D-Glyceraldehyde 3-phosphate <=> D-Erythrose 4-phosphate + D-Fructose 6-phosphate. Reaction R08575 (TALDO1), as in step 2 of module M00007.
(8) D-Erythrose 4-phosphate + D-Xylulose 5-phosphate <=> D-Fructose 6-phosphate + D-Glyceraldehyde 3-phosphate. Reaction R01067 (TKT), as in step 1 of module M00007.
(9) D-Fructose 6-phosphate <=> alpha-D-Glucose 6-phosphate. alpha-D-Glucose 6-phosphate <=> D-Fructose 6-phosphate (R13199, EC 5.3.1.9). Catalysed by glucose-6-phosphate isomerase: GPI (141471437).
(10) alpha-D-Glucose 6-phosphate <=> beta-D-Glucose 6-phosphate (R02739, EC 5.3.1.9). Catalysed by glucose-6-phosphate isomerase: GPI.

[Further reactions]
  D-Fructose 6-phosphate => D-Fructose 1,6-bisphosphate. ATP + D-Fructose 6-phosphate <=> ADP + D-Fructose 1,6-bisphosphate (R00756, EC 2.7.1.11). Catalysed by 6-phosphofructokinase 1: PFKL (141468746), PFKP (141471038).
  D-Fructose 1,6-bisphosphate <=> D-Glyceraldehyde 3-phosphate. D-Fructose 1,6-bisphosphate <=> Glycerone phosphate + D-Glyceraldehyde 3-phosphate (R01068, EC 4.1.2.13). Catalysed by fructose-bisphosphate aldolase, class I: ALDOC (141473219), ALDOB (141476999), 141478767.
  D-Ribose 5-phosphate <=> 5-Phospho-alpha-D-ribose 1-diphosphate. ATP + D-Ribose 5-phosphate <=> AMP + 5-Phospho-alpha-D-ribose 1-diphosphate (R01049, EC 2.7.6.1). Catalysed by ribose-phosphate pyrophosphokinase: PRPS1 (141464263), PRPS2 (141478994).
  D-Fructose 1,6-bisphosphate => D-Fructose 6-phosphate. D-Fructose 1,6-bisphosphate + H2O <=> D-Fructose 6-phosphate + Orthophosphate (R00762, EC 3.1.3.11). Catalysed by fructose-1,6-bisphosphatase I: 141476929.
  alpha-D-Glucose 6-phosphate <=> beta-D-Fructose 6-phosphate (R02740, EC 5.3.1.9). Catalysed by glucose-6-phosphate isomerase: GPI.
  D-Gluconic acid => 6-Phospho-D-gluconate. ATP + D-Gluconic acid <=> ADP + 6-Phospho-D-gluconate (R01737, EC 2.7.1.12). Catalysed by gluconokinase: IDNK (141477477).
  D-Glycerate => 2-Phospho-D-glycerate. D-Glycerate + ATP <=> 2-Phospho-D-glycerate + ADP (R08572, EC 2.7.1.165). Catalysed by glycerate 2-kinase: GLYCTK (141467788).
  D-Ribose <=> D-Ribose 5-phosphate. ATP + D-Ribose <=> ADP + D-Ribose 5-phosphate (R01051, EC 2.7.1.15). Catalysed by ribokinase: RBKS (141462630).
  alpha-D-Ribose 1-phosphate <=> D-Ribose 5-phosphate (R01057, EC 5.4.2.2, 5.4.2.7). Catalysed by phosphoglucomutase: PGM1 (141467146); phosphoglucomutase / phosphopentomutase: PGM2 (141464568).
  Sedoheptulose => Sedoheptulose 7-phosphate. ATP + Sedoheptulose <=> ADP + Sedoheptulose 7-phosphate (R01844, EC 2.7.1.14). Catalysed by sedoheptulokinase: SHPK (141473317).
  2-Deoxy-D-ribose 1-phosphate <=> 2-Deoxy-D-ribose 5-phosphate (R02749, EC 5.4.2.7). Catalysed by phosphoglucomutase / phosphopentomutase: PGM2.
  Deoxyribose <=> 2-Deoxy-D-ribose 5-phosphate. 2-Deoxy-D-ribose 5-phosphate + ADP <=> Deoxyribose + ATP (R02750, EC 2.7.1.15). Catalysed by ribokinase: RBKS.

[Modules complete in this genome]
  PRPP biosynthesis, ribose-5P => PRPP (M00005)
  Pentose phosphate pathway, oxidative phase, glucose-6P => ribulose-5P (M00006)
  Pentose phosphate pathway, non-oxidative phase, fructose-6P => ribose-5P (M00007)
